Organism: Tarenaya hassleriana
Source: MapMan bin assignment (PLAZA 5.0)

Genes assigned to this bin (1):
- THA.LOC104827063

MapMan bin: Protein modification > acetylation > N-terminal acetylase (NAA70)
Identifier: 18.2.6
Parent bin: Protein modification > acetylation
